L-tryptophan degradation via kynurenine pathway in Acanthopleuribacter pedis

Class: Amino-acid degradation. Proteins placed by automatic annotation (unreviewed entries).

Sub-pathway: L-kynurenine from L-tryptophan
Step 1 of 2: tryptophan 2,3-dioxygenase (EC 1.13.11.11). Genes: kynA (J3U88_27415, A0A8J7QE76)
  L-tryptophan + O2 = N-formyl-L-kynurenine [RHEA:24536]
